Protein homeostasis > ubiquitin-proteasome system > 26S proteasome > 20S core particle > alpha-type components > component alpha type-4
Brassica napus, MapMan bin assignment (PLAZA 5.0)

Identifier: 19.2.5.1.1.4
Parent bin: Protein homeostasis > ubiquitin-proteasome system > 26S proteasome > 20S core particle > alpha-type components

Genes assigned to this bin (4):
- A03p48220
- A09p44290
- C07p46250
- C08p26530
